Hydrogen sulfide biosynthesis in Alkalilimnicola ehrlichii MLHE-1

Class: Sulfur metabolism. Proteins placed by automatic annotation (unreviewed entries).

Sub-pathway: sulfite from sulfate
Step 1 of 3: sulfate adenylyltransferase (EC 2.7.7.4); adenylyl-sulfate kinase (EC 2.7.1.25). Genes: cysN (Mlg_2345, Q0A652)
  sulfate + ATP + H(+) = adenosine 5'-phosphosulfate + diphosphate [RHEA:18133]
  adenosine 5'-phosphosulfate + ATP = 3'-phosphoadenylyl sulfate + ADP + H(+) [RHEA:24152]
